putrescine biosynthesis II

Organism: Populus trichocarpa
Source: PoplarCyc Gramene table (computationally predicted pathway/genome database)

Steps:
1. L-arginine + H+ => agmatine + CO2 (EC 4.1.1.19; ARGDECARBOX-RXN; location: periplasm (sensu Gram-negative Bacteria), cytosol)
   enzyme: arginine decarboxylase, encoded by GDPS-49238, GDPS-46580, GDPS-49240, GDPS-49239, GDPS-49241, GDPS-49242, GDPS-49237
2. H2O + agmatine => ammonium + N-carbamoylputrescine (EC 3.5.3.12; AGMATINE-DEIMINASE-RXN)
   enzyme: agmatine deiminase, encoded by GDPS-48337
3. 2 H+ + N-carbamoylputrescine + H2O => putrescine + CO2 + ammonium (EC 3.5.1.53; N-CARBAMOYLPUTRESCINE-AMIDASE-RXN)
   enzyme: N-carbamoylputrescine amidase, encoded by GDPS-50655

Genes (9): GDPS-49238, GDPS-46580, GDPS-49240, GDPS-49239, GDPS-49241, GDPS-49242, GDPS-49237, GDPS-48337, GDPS-50655

Identifier: PWY-43
Pathway class: Putrescine Biosynthesis
Linked pathways: putrescine -> spermidine biosynthesis I
Evidence in the reference record: computational

Summary (from the reference record of this pathway):
General Information: The polyamines (the most common of which are putrescine, spermidine and spermine) are a group of positively charged organic polycations that are involved in many biological processes, including binding to nucleic acids, stabilizing membranes, and stimulating several enzymes. In plants, polyamines have been involved in senescence and morphogenesis [PMID 11537482]. Their specific molecular functions in vivo are however not yet fully understood. putrescine and spermidine are found in all life forms, and spermine is found mostly in eukaryotes. putrescine is formed from L-arginine by arginine decarboxylase (ADC) (this pathway or, putatively, via putrescine biosynthesis I). [Note: putrescine can also be formed directly from L-ornithine by ornithine decarboxylase (ODC; EC 4.1.1.7). However, it has been shown in the literature that Arabidopsis thaliana most likely lacks enzymes catalyzing reaction EC 4.1.1.17 [PMID 11576438] (but is present in other plant species).] There are two flavors of the ADC pathway. In both cases L-arginine is first converted to agmatine by a biosynthetic arginine decarboxylase. However, in enterobacteria and mycobacteria agmatine is converted directly to putrescine by the enzyme agmatinase (this pathway), while in higher plants, Pseudomonas spp., Aeromonas spp., and lactic bacteria, agmatine is first hydrolyzed by agmatine deiminase into N-carbamoylputrescine and ammonia, and putrescine is formed by removal of the ureido group from N-carbamoylputrescine by the enzyme N-carbamoylputrescine amidohydrolase (this pathway).
